One subsystem of Gut microbiome atlas model msp_0867, a genome-scale metabolic model of unclassified Clostridiales 5 (metagenomic species pangenome msp_0867): 25 reactions.
The model file names no subsystems; reactions are grouped by the subsystem or pathway that their identifiers have in BiGG, VMH, KEGG or MetaCyc, so a group may be only a fragment of its pathway.

- L-Arginine + H+ => CO2 + Agmatine in the cytosol. L-Arginine carboxy-lyase (EC 4.1.1.19), no gene assigned.
- H2O + Agmatine => NH3 + N-Carbamoylputrescine in the cytosol. Agmatine iminohydrolase (EC 3.5.3.12), no gene assigned.
- H2O + 2 H+ + N-Carbamoylputrescine => CO2 + NH3 + Putrescine in the cytosol. N-Carbamoylputrescine amidohydrolase (EC 3.5.1.53), no gene assigned.
- NAD + L-Proline <=> NADH + H+ + 1-Pyrroline-5-carboxylate in the cytosol. L-Proline:NAD+ 5-oxidoreductase (EC 1.5.1.2), no gene assigned.
- NADP + L-Proline <=> NADPH + H+ + 1-Pyrroline-5-carboxylate in the cytosol. L-Proline:NADP+ 5-oxidoreductase (EC 1.5.1.2), no gene assigned.
- H2O + NADP + 4-Aminobutanal => NADPH + 2 H+ + GABA in the cytosol. 4-Aminobutyraldehyde:NAD+ oxidoreductase (EC 1.2.1.3), no gene assigned.
- H2O + Homocarnosine <=> L-Histidine + GABA in the cytosol. alpha-Aminobutyryl histidine hydrolase (EC 3.4.13.3), no gene assigned.
- NH3 + 2,5-Dioxopentanoate => H2O + H+ + 1-Pyrroline-4-hydroxy-2-carboxylate in the cytosol. 1-Pyrroline-4-hydroxy-2-carboxylate aminohydrolase (decyclizing) (EC 3.5.4.22), no gene assigned.
- 2-Oxoglutarate + N-Acetylornithine <=> L-Glutamate + 2-Acetamido-5-oxopentanoate in the cytosol. N2-Acetyl-L-ornithine:2-oxoglutarate aminotransferase (EC 2.6.1.11), no gene assigned.
- ATP + L-Glutamate + H+ <=> ADP + L-Glutamyl 5-phosphate in the cytosol. ATP:L-glutamate 5-phosphotransferase (EC 2.7.2.11), no gene assigned.
- NADP + Phosphate + L-Glutamate5-semialdehyde <=> NADPH + L-Glutamyl 5-phosphate in the cytosol. L-Glutamate-5-semialdehyde:NADP+ 5-oxidoreductase (phosphorylationg) (EC 1.2.1.41), no gene assigned.
- Acetyl-CoA + L-Glutamate => CoA + H+ + N-Acetyl-L-glutamate in the cytosol. Acetyl-CoA:L-glutamate N-acetyltransferase (EC 2.3.1.1), no gene assigned.
- L-Glutamate + N-Acetylornithine <=> Ornithine + N-Acetyl-L-glutamate in the cytosol. N2-Acetyl-L-ornithine:L-glutamate N-acetyltransferase (EC 2.3.1.35), no gene assigned.
- Ornithine + Carbamoylphosphate => Phosphate + 2 H+ + Citrulline in the cytosol. Carbamoyl-phosphate:L-ornithine carbamoyltransferase (EC 2.1.3.3), no gene assigned.
- 3 NADPH + 4 O2 + 2 L-Arginine + 3 H+ <=> 4 H2O + 3 NADP + 2 Citrulline + 2 NO in the cytosol. L-Arginine,NADPH:oxygen oxidoreductase (nitric-oxide-forming) (EC 1.14.13.39), no gene assigned.
- ATP + H+ + N-Acetyl-L-glutamate <=> ADP + n-acetylglutamyl-phosphate in the cytosol. ATP:N-acetyl-L-glutamate 5-phosphotransferase (EC 2.7.2.8), no gene assigned.
- NADP + Phosphate + 2-Acetamido-5-oxopentanoate <=> NADPH + n-acetylglutamyl-phosphate in the cytosol. N-Acetyl-L-glutamate-5-semialdehyde:NADP+ 5-oxidoreductase (EC 1.2.1.38), no gene assigned.
- H2O + NAD + 4-Aminobutanal => NADH + 2 H+ + GABA in the cytosol. 4-aminobutanal:NAD+ 1-oxidoreductase (EC 1.2.1.19, 1.2.1.3), no gene assigned.
- H2O + H+ + Creatinine => NH3 + N-Methylhydantoin in the cytosol. Creatinine iminohydrolase (EC 3.5.4.21), no gene assigned.
- 2 H2O + ATP + N-Methylhydantoin => ADP + Phosphate + 2 H+ + N-Carbamoylsarcosine in the cytosol. N-Methylimidazolidine-2,4-dione amidohydrolase (ATP-hydrolysing) (EC 3.5.2.14), no gene assigned.
- NAD + trans-4-Hydroxy-L-proline <=> NADH + H+ + 3-Hydroxy-L-1-pyrroline-5-carboxylate in the cytosol. trans-4-Hydroxy-L-proline:NAD+ 5-oxidoreductase (EC 1.5.1.2, 1.5.1.12), no gene assigned.
- NADP + trans-4-Hydroxy-L-proline <=> NADPH + H+ + 3-Hydroxy-L-1-pyrroline-5-carboxylate in the cytosol. trans-4-Hydroxy-L-proline:NADP+ 5-oxidoreductase (EC 1.5.1.2, 1.5.1.12), no gene assigned.
- H2O + O2 + N-Acetylputrescine => NH3 + H2O2 + N4-Acetylaminobutanal in the cytosol. N-Acetylputrescine:oxygen (EC 1.4.3.4), no gene assigned.
- H2O + NAD + N4-Acetylaminobutanal => NADH + 2 H+ + 4-Acetamidobutanoate in the cytosol. N4-Acetylaminobutanal:NAD+ oxidoreductase (EC 1.2.1.3), no gene assigned.
- Pyruvate + L-Arginine <=> L-Alanine + 2-Oxo-5-guanidinopentanoate in the cytosol. L-arginine:pyruvate aminotransferase (EC 2.6.1.84), no gene assigned.

Subsystem: Arginine and proline metabolism